XMP biosynthesis via salvage pathway in Stappia taiwanensis

Class: Purine metabolism. Proteins placed by automatic annotation (unreviewed entries).

Sub-pathway: XMP from xanthine
Step 1 of 1: xanthine phosphoribosyltransferase (EC 2.4.2.22); hypoxanthine phosphoribosyltransferase (EC 2.4.2.8). Genes: gpt (H1W37_02735, A0A838XL28)
  XMP + diphosphate = xanthine + 5-phospho-alpha-D-ribose 1-diphosphate [RHEA:10800]
  GMP + diphosphate = guanine + 5-phospho-alpha-D-ribose 1-diphosphate [RHEA:25424]
  IMP + diphosphate = hypoxanthine + 5-phospho-alpha-D-ribose 1-diphosphate [RHEA:17973]
